Pathway: Valine, leucine and isoleucine biosynthesis - Georgenia phoenicis
KEGG pathway gpe00290
Organism: Georgenia phoenicis (Prokaryotes > Bacteria > Actinomycetota > Georgenia)
Genes are placed on KEGG's reference pathway by orthology. The organism may not use every step.
Only part of this genome's gene assignments is listed here.
Class: Metabolism > Amino acid metabolism

Reactions:
- L-Threonine => 2-Oxobutanoate. L-Threonine <=> 2-Oxobutanoate + Ammonia (R00996, EC 4.3.1.19). Catalysed by threonine dehydratase: ilvA (AA0005_16145).

Modules complete in this genome:
- Isoleucine biosynthesis, threonine => 2-oxobutanoate => isoleucine (M00570)
